Organism: Cucumis sativus
Source: MapMan bin assignment (MapMan store resource 536)

Genes assigned to this bin (2):
- csav3_1g046690
- csav3_6g013630

MapMan bin: RNA biosynthesis > RNA polymerase II-dependent transcription > RNA polymerase-II phosphorylation/dephosphorylation > CTDK-I protein kinase complex > regulatory component CYCT
Identifier: 15.3.2.1.2
Parent bin: RNA biosynthesis > RNA polymerase II-dependent transcription > RNA polymerase-II phosphorylation/dephosphorylation > CTDK-I protein kinase complex
